Abscisic acid biosynthesis

Organism: Brachypodium distachyon
Source: Plant Reactome R-BDI-1119374; GO: abscisic acid biosynthetic process (GO:0009688)

Inferred computationally, by protein orthology, from the curated rice pathway; names of forms and residue numbers follow that pathway's proteins.

Parent pathway: ABA biosynthesis and mediated signaling; Abscisic acid homeostasis

Steps in order:

1. 9-cis-epoxycarotenoid dioxygenase
9'-cis-neoxanthin [plastid] + O2 [plastid] => C25-allenic-apo-aldehyde [plastid] + xanthoxin [cytosol]
Enzyme or catalyst: 9-cis-epoxycarotenoid dioxygenase [plastid], 9-cis-epoxycarotenoid dioxygenase activity (EC 1.13.11.51)
Where:
  C25-allenic-apo-aldehyde = (3S,5R,6R)-3,5-dihydroxy-6,7-didehydro-5,6-dihydro-12'-apo-beta-caroten-12'-al
  xanthoxin = 2-cis,4-trans-xanthoxin
  9-cis-epoxycarotenoid dioxygenase = any of LOC100822305, LOC100836107, LOC100835478
Leads to: step 2

2. Xanthoxin dehydrogenase
NAD+ + xanthoxin => H+ + NADH + abscisic aldehyde
Compartment: cytosol
Enzyme or catalyst: LOC100827045, oxidoreductase activity (EC 1)
Leads to: step 3

3. Abscisic-aldehyde oxidase
H2O + O2 + abscisic aldehyde => ABA + H2O2
Compartment: cytosol
Enzyme or catalyst: abscisic aldehyde oxidase, aldehyde oxidase activity (EC 1.2.3.1)
Where:
  ABA = (+)-abscisate
  abscisic aldehyde oxidase = any of Homologues of abscisic aldehyde oxidase (LOC_Os03g57680), LOC100823225
  Homologues of abscisic aldehyde oxidase (LOC_Os03g57680) = any of LOC100822277, LOC100836900, LOC100822898

Members (8): LOC100822277, LOC100822305, LOC100822898, LOC100823225, LOC100827045, LOC100835478, LOC100836107, LOC100836900